EMBL GEMs Salinispora arenicola CNS 205: Fatty Acid Metabolism
Organism: Salinispora arenicola CNS 205
6 reactions and 3 genes.
The model file names no subsystems; reactions are grouped by the subsystem or pathway that their identifiers have in BiGG, VMH, KEGG or MetaCyc, so a group may be only a fragment of its pathway.

reaction | equation | compartment | EC | gene rule | PMID
DESAT16: Palmitoyl CoA desaturase  n C160CoA   n C161CoA | H+ + NADPH + O2 + Palmitoyl-CoA (n-C16:0CoA) → 2 H2O + Hexadecenoyl-CoA (n-C16:1CoA) + NADP+ | cytosol | 1.14.19.1 | WP_012182382.1 | -
DESAT18: Stearoyl CoA desaturase  n C180CoA   n C181CoA | H+ + NADPH + O2 + Stearoyl-CoA (n-C18:0CoA) → 2 H2O + NADP+ + Octadecenoyl-CoA (n-C18:1CoA) | cytosol | 1.14.19.1 | WP_012182002.1 | -
FAS140: Fatty acid synthase  n C140 | Dodecanoate (n-C12:0) + 3 H+ + Malonyl-CoA + 2 NADPH → CO2 + CoA + H2O + 2 NADP+ + Tetradecanoate (n-C14:0) | cytosol | 2.3.1.85 | FB564_RS13820 [WP_012183710_1] | -
PLIPA1E160 | H2O + Phosphatidylethanolamine (dihexadecanoyl, n-C16:0) → 2-Acyl-sn-glycero-3-phosphoethanolamine (n-C16:0) + H+ + Hexadecanoate (n-C16:0) | cytosol | 3.1.1.32 | - | -
PLIPA1E180 | H2O + Phosphatidylethanolamine (dioctadecanoyl, n-C18:0) → 2-Acyl-sn-glycero-3-phosphoethanolamine (n-C18:0) + H+ + Octadecanoate (n-C18:0) | cytosol | 3.1.1.32 | - | -
FAS200 | 3 H+ + Malonyl-CoA + 2 NADPH + Octadecanoate (n-C18:0) → CO2 + CoA + H2O + 2 NADP+ + Arachidic acid | cytosol | - | - | -

Genes: WP_012182382.1, WP_012182002.1, FB564_RS13820